Organism: Flagellimonas pacifica. Proteins placed by automatic annotation (unreviewed entries).

Sub-pathway: XMP from IMP
Step 1 of 1: IMP dehydrogenase (EC 1.1.1.205). Genes: guaB (SAMN06265377_2080, A0A285MSU7)
  IMP + NAD(+) + H2O = XMP + NADH + H(+) [RHEA:11708]

Pathway: XMP biosynthesis via de novo pathway (purine metabolism) in Flagellimonas pacifica.
